pyrimidine salvage pathway

Organism: Cajanus Cajan
Source: PigeonpeaCyc enzyme list, placed on PMN pathways by enzyme name (computationally predicted pathway/genome database)

Reaction steps:
1. uridine + H2O => D-ribofuranose + uracil (EC 3.2.2.3; URIDINE-NUCLEOSIDASE-RXN)
   enzyme: uridine nucleosidase, encoded by CAJAN_10067.1
   follows step 3
2. 5-phospho-α-D-ribose 1-diphosphate + uracil => diphosphate + UMP (EC 2.4.2.9; URACIL-PRIBOSYLTRANS-RXN)
   enzyme: uracil phosphoribosyltransferase, encoded by CAJAN_41080.1, CAJAN_34715.1, CAJAN_34722.1, CAJAN_05976.1, CAJAN_38896.1, CAJAN_22706.1
3. UMP + H2O => uridine + phosphate (EC 3.1.3.5; RXNQT-4150)
   no enzyme is linked to this step in the database
   follows step 4
4. uridine + GTP => H+ + UMP + GDP (EC 2.7.1.48; URKI-RXN)
   no enzyme is linked to this step in the database

Genes (7): CAJAN_10067.1, CAJAN_41080.1, CAJAN_34715.1, CAJAN_34722.1, CAJAN_05976.1, CAJAN_38896.1, CAJAN_22706.1

Identifier: PWYQT-4445
Pathway class: Pyrimidine Nucleotide Biosynthesis
Linked pathways: 5-phospho-α-D-ribose 1-diphosphate -> PRPP biosynthesis; UMP -> UMP biosynthesis I

Summary (from the reference record of this pathway):
General background: Pyrimidine nucleotide are essential compounds required in a plethora of metabolic events that ensure normal growth, development and reproduction of plants [PMID 16669783]. As true for the nucleotides fabricated in the superpathway of purine nucleotides de novo biosynthesis I pyrimidines are produced in a energy consuming biosynthetic pathway (see UMP biosynthesis), hence plants have developed ways to recycle nucleosides and components in metabolic low-cost pathways such as in the pyrimidine salvage pathway (this pathway). It appears that a tight correlation exists in plants which connects pyrimidine de novo biosynthesis and salvage pathway in a coordinately regulated manner [PMID 15820655]. When cells are at rest the demand for nucleotides can be generally satisfied by reusing preformed nucleosides and bases through the corresponding salvage pathways. It has also been reported that in time of high requisition such as germination, pollen tube growth, flowering, and seed set the salvage pathway appears to be the preferred source for nucleotide production during the first few hours which only later on switches over to the de novo biosynthesis of pyrimidine nucleotides [PMID 14977572]. About the pathway: Uridine 5'-monophosphate (UMP) is the end product of the de novo biosynthesis. UMP can be recycled via two compounds involved in pyrimidine metabolism, i.e. the base uracil and the nucleoside uridine. Uracil is the only base that can be directly reused whereas pyrimidine nucleosides such as uridine and cytidine are restored to their corresponding nucleotides UMP and CMP, respectively [PMID 5075284]. The only enzyme that has been functionally characterized in the Arabidopsis pathway is the bi-functional uridine kinase/ uracil phosphoribosyltransferase (AtUK/UPRT1). The uridine kinase activity was found in the N-terminal region of the gene whereas the uracil phosphoribosyltransferase activity was located in the C-terminal region. The molecular function of UK, i.e. catalyzing the formation of uridine 5'-monophosphate (UMP) from uridine and adenine 5'-triphosphate (ATP) and UPRT, i.e. catalyzing the formation of UMP from uracil and phosphoribosyl-α-1-pyrophosphate (PRPP), respectively was confirmed in mutants and double mutants of E. coli [PMID 17143579]. It has been shown that certain enzymes involved in salvage pathways e.g. uracil phosphoribosyltransferase (UPRT) exist in small gene families in plants with the isoforms being differentially expressed either in the cytosol or plastids [PMID 15806101] [PMID 14593172]. The two other enzymes of the Arabidopsis pyrimidine salvage pathway, i.e. the pyrimidin specific 5'-nucleotidase (EC 3.1.3.5) and the uridine nucleosidase (EC 3.2.2.3) have not yet been cloned and remain to be characterized.
